Organism: Sylvia borin. Proteins placed by automatic annotation (unreviewed entries).

Member: gluconokinase (EC 2.7.1.12). Genes: Idnk (SYLBOR_R11647, A0A7L1FEJ6)
  D-gluconate + ATP = 6-phospho-D-gluconate + ADP + H(+) [RHEA:19433]

Pathway: D-gluconate degradation (carbohydrate acid metabolism) in Sylvia borin.
